EIF6
Organism: Homo sapiens

Predicted complexes listed under this subunit:
SSB, EIF6 [hu.MAP2]
FNTA, EIF6 [hu.MAP2]
EIF6, BCCIP [hu.MAP2]
EIF6, ZNF800 [hu.MAP3]
EIF6, ZNF800, ZNF48 [hu.MAP3]
FNTA, EIF6, AMMECR1L [hu.MAP2]
EIF6, DDX55, UTP3, DDX18 [hu.MAP]
EIF6, KNOP1, ZNF800, SDAD1 [hu.MAP3]
ZNF16, EIF6, ZNF800, ZFP62, ZNF48, ZNF184, GZF1, PPAN [hu.MAP3]
PES1, RSL1D1, NSA2, NOP2, LIG3, EIF6, BOP1, RRP1B, WDR74, MAK16, GTPBP4, WDR12, SLIRP, RSL24D1, NOP16 [Compleat, NetworkBlast]
ZNF593, RSL1D1, NSA2, EIF6, AAMP, GNL2, TMA16, WDR18, GNL3, GTPBP4, SDAD1, LYAR, RSL24D1, MRTO4, PA2G4 [Compleat, NetworkBlast]
ZNF593, RSL1D1, NSA2, EIF6, AAMP, GNL2, WDR18, GNL3, GTPBP4, BRD8, SDAD1, TEX10, RSL24D1, MRTO4, PA2G4 [Compleat, NetworkBlast]
RSL1D1, NSA2, EPHB2, NOP2, EIF6, RRP1B, TKFC, WDR74, FTSJ3, DDX54, EBNA1BP2, GNL3, GTPBP4, DDX18, NOC2L [Compleat, NetworkBlast]
RSL1D1, FBL, TIE1, NOP2, EIF6, PTPRJ, RRP1B, SS18, WDR74, FTSJ3, EBNA1BP2, GTPBP4, DDX18, PAK1IP1, DDX56 [Compleat, NetworkBlast]
PES1, RSL1D1, NSA2, EIF6, BOP1, RRP1B, WDR74, BRIX1, GTPBP4, WDR12, SLIRP, PAK1IP1, RSL24D1, NOP16, NOC2L [Compleat, NetworkBlast]
PES1, RSL1D1, NSA2, EPHA8, EIF6, BOP1, RRP1B, WDR74, MAK16, GTPBP4, WDR12, SLIRP, PAK1IP1, RSL24D1, NOP16 [Compleat, NetworkBlast]
ZNF593, RSL1D1, EIF6, EEF1A1, GNL2, WDR18, KATNB1, GNL3, GTPBP4, MDN1, SDAD1, TEX10, RSL24D1, MRTO4, PA2G4 [Compleat, NetworkBlast]
PES1, RSL1D1, EIF6, BOP1, RRP1B, WDR74, BRIX1, GTPBP4, WDR12, SLIRP, DDX18, PAK1IP1, RSL24D1, RRP15, NOP16 [Compleat, NetworkBlast]
ZNF593, KATNA1, RSL1D1, EIF6, GNL2, WDR18, KATNB1, GNL3, GTPBP4, BRD8, SDAD1, TEX10, RSL24D1, MRTO4, PA2G4 [Compleat, NetworkBlast]